# Ribosome biogenesis in eukaryotes - Kocuria flava
KEGG pathway kfv03008
Organism: Kocuria flava (Prokaryotes > Bacteria > Actinomycetota > Kocuria)
Projected from a reference pathway through KEGG orthologs, so not all of it need apply to this organism.
Class: Genetic Information Processing > Translation

Genes
- AS188_12320: ribonuclease III [K03685; EC 3.1.26.3]
- AS188_12055: oligoribonuclease [K13288; EC 3.1.-.-]
